Phospholipid biosynthesis in Candidatus Hydrogenisulfobacillus filiaventi

Genome GCA_902809825.1 (Clostridia); 5 of 8 orthologous groups present.

- PlsC, 1-acyl-sn-glycerol-3-phosphate acyltransferase (COG0204; EC 2.3.1.51): R50_1211 (CAB1128717.1, 200 aa)
- CdsA, CDP-diglyceride synthetase (COG0575; EC 2.7.7.41): R50_1254 (CAB1128760.1, 260 aa)
- Cls, Phosphatidylserine/phosphatidylglycerophosphate/cardiolipin synthase (COG1502; EC 2.7.8.8): R50_0938 (CAB1128444.1, 165 aa)
- PgsA, Phosphatidylglycerophosphate synthase (COG0558; EC 2.7.8.5): R50_1372 (CAB1128878.1, 173 aa)
- PgpB, Membrane-associated phospholipid phosphatase (COG0671; EC 3.1.3.27): R50_1490 (CAB1128996.1, 206 aa)
Not found in this genome: PlsB (COG2937), Psd (COG0688), PgpA (COG1267)
